NAD(+) biosynthesis in Terriglobus roseus

Class: Cofactor biosynthesis. Proteins placed by automatic annotation (unreviewed entries).

Sub-pathway: quinolinate from iminoaspartate
Step 1 of 1: quinolinate synthase (EC 2.5.1.72). Genes: nadA (SAMN05444167_1597, A0A1G7IWB2)
  iminosuccinate + dihydroxyacetone phosphate = quinolinate + phosphate + 2 H2O + H(+) [RHEA:25888]

Sub-pathway: nicotinate D-ribonucleotide from quinolinate
Step 1 of 1: nicotinate-nucleotide diphosphorylase (carboxylating) (EC 2.4.2.19). Genes: SAMN05444167_1598 (A0A1G7IWE3), SAMN05444167_2613 (A0A1G7LRZ0)
  nicotinate beta-D-ribonucleotide + CO2 + diphosphate = quinolinate + 5-phospho-alpha-D-ribose 1-diphosphate + 2 H(+) [RHEA:12733]

Sub-pathway: deamido-NAD(+) from nicotinate D-ribonucleotide
Step 1 of 1: nicotinate-nucleotide adenylyltransferase (EC 2.7.7.18). Genes: nadD (SAMN05444167_3325, A0A1G7P0Z4)
  nicotinate beta-D-ribonucleotide + ATP + H(+) = deamido-NAD(+) + diphosphate [RHEA:22860]

Sub-pathway: NAD(+) from deamido-NAD(+) (L-Gln route)
Step 1 of 1: NAD(+) synthase (glutamine-hydrolyzing) (EC 6.3.5.1). Genes: nadE (SAMN05444167_1593, A0A1G7IVX4)
  deamido-NAD(+) + L-glutamine + ATP + H2O = L-glutamate + AMP + diphosphate + NAD(+) + H(+) [RHEA:24384]

Not placed at a step:
Other members. Genes: SAMN05444167_2701 (A0A1G7M4T4)
